Malonyl-CoA biosynthesis in Rheinheimera riviphila

Class: Lipid metabolism. Proteins placed by automatic annotation (unreviewed entries).

Sub-pathway: malonyl-CoA from acetyl-CoA
Step 1 of 1: biotin carboxylase (EC 6.3.4.14). Genes: accC (EOE67_19825, A0A437QBE8)
  N(6)-biotinyl-L-lysyl-[protein] + hydrogencarbonate + ATP = N(6)-carboxybiotinyl-L-lysyl-[protein] + ADP + phosphate + H(+) [RHEA:13501]
Step 1 of 1: acetyl-CoA carboxytransferase (EC 2.1.3.15). Genes: accA (EOE67_05435, A0A437R155), accD (EOE67_05660, A0A437R1B3)
  N(6)-carboxybiotinyl-L-lysyl-[protein] + acetyl-CoA = N(6)-biotinyl-L-lysyl-[protein] + malonyl-CoA [RHEA:54728]
